Glyoxylate cycle in Deinococcus geothermalis DSM 11300

Class: Carbohydrate metabolism. Proteins placed by automatic annotation (unreviewed entries).

Sub-pathway: (S)-malate from isocitrate
Step 2 of 2: malate synthase (EC 2.3.3.9). Genes: Dgeo_2616 (Q1J384)
  glyoxylate + acetyl-CoA + H2O = (S)-malate + CoA + H(+) [RHEA:18181]
